Pyrimidine metabolism - Acinetobacter proteolyticus
KEGG pathway aprl00240
Organism: Acinetobacter proteolyticus (Prokaryotes > Bacteria > other Gammaproteobacteria > Acinetobacter)
Projected from a reference pathway through KEGG orthologs, so not all of it need apply to this organism.
Only part of this genome's gene assignments is listed here.
Class: Metabolism > Nucleotide metabolism

[De novo pyrimidine biosynthesis, glutamine (+ PRPP) => UMP (module M00051, partly present)]
1. L-Glutamine => Carbamoyl phosphate. 2 ATP + L-Glutamine + HCO3- + H2O <=> 2 ADP + Orthophosphate + L-Glutamate + Carbamoyl phosphate (R00575, EC 6.3.5.5). Catalysed by carbamoyl-phosphate synthase large subunit: carB (PY247_00755); carbamoyl-phosphate synthase small subunit: carA (PY247_00750).
2. Carbamoyl phosphate => N-Carbamoyl-L-aspartate. Carbamoyl phosphate + L-Aspartate <=> Orthophosphate + N-Carbamoyl-L-aspartate (R01397, EC 2.1.3.2). Catalysed by aspartate carbamoyltransferase catalytic subunit: PY247_14485.
3. N-Carbamoyl-L-aspartate <=> (S)-Dihydroorotate. (S)-Dihydroorotate + H2O <=> N-Carbamoyl-L-aspartate (R01993, EC 3.5.2.3). Catalysed by dihydroorotase: PY247_14490, PY247_16770.
4. (S)-Dihydroorotate <=> Orotate. (S)-Dihydroorotate + Quinone <=> Orotate + Hydroquinone (R01868, EC 1.3.5.2). Catalysed by dihydroorotate dehydrogenase: PY247_19035.
5. Orotate + 5-Phospho-alpha-D-ribose 1-diphosphate <=> Orotidine 5'-phosphate. Orotidine 5'-phosphate + Diphosphate <=> Orotate + 5-Phospho-alpha-D-ribose 1-diphosphate (R01870, EC 2.4.2.10). Catalysed by orotate phosphoribosyltransferase: pyrE (PY247_06330).
6. Orotidine 5'-phosphate => UMP. Orotidine 5'-phosphate <=> UMP + CO2 (R00965, EC 4.1.1.23). Catalysed by orotidine-5'-phosphate decarboxylase: pyrF (PY247_15520).

[Pyrimidine deoxyribonucleotide biosynthesis, UDP => dTTP (module M00938, partly present)]
1. UDP => dUDP. dUDP + Thioredoxin disulfide + H2O <=> Thioredoxin + UDP (R02018, EC 1.17.4.1). Catalysed by ribonucleoside-diphosphate reductase beta chain: PY247_09650.
2. dUDP <=> dUTP. ATP + dUDP <=> ADP + dUTP (R02331, EC 2.7.4.6). Catalysed by nucleoside-diphosphate kinase: ndk (PY247_02340).
3. dUTP => dUMP. Reaction R02100.
4. dUMP => dTMP. dUMP + 5,10-Methylenetetrahydrofolate <=> Dihydrofolate + dTMP (R02101, EC 2.1.1.45). Catalysed by thymidylate synthase: thyA (PY247_02640).
5. dTMP => dTDP. ATP + dTMP <=> ADP + dTDP (R02094, EC 2.7.4.9). Catalysed by dTMP kinase: tmk (PY247_13300).
6. dTDP <=> dTTP. ATP + dTDP <=> ADP + dTTP (R02093, EC 2.7.4.6). Catalysed by nucleoside-diphosphate kinase: ndk.

[Deoxyribonucleotide biosynthesis, ADP/GDP/CDP/UDP => dATP/dGTP/dCTP/dUTP (module M00053, partly present)]
1. ADP => dADP. dADP + Thioredoxin disulfide + H2O <=> Thioredoxin + ADP (R02017, EC 1.17.4.1). Catalysed by ribonucleoside-diphosphate reductase beta chain: PY247_09650.
2. dADP => dATP. ATP + dADP <=> ADP + dATP (R01137, EC 2.7.4.6). Catalysed by nucleoside-diphosphate kinase: ndk.
3. New starting compound: GDP => dGDP. dGDP + Thioredoxin disulfide + H2O <=> GDP + Thioredoxin (R02019, EC 1.17.4.1). Catalysed by ribonucleoside-diphosphate reductase beta chain: PY247_09650.
4. dGDP => dGTP. ATP + dGDP <=> ADP + dGTP (R01857, EC 2.7.4.6). Catalysed by nucleoside-diphosphate kinase: ndk.
5. New starting compound: CDP => dCDP. dCDP + Thioredoxin disulfide + H2O <=> Thioredoxin + CDP (R02024, EC 1.17.4.1). Catalysed by ribonucleoside-diphosphate reductase beta chain: PY247_09650.
6. dCDP <=> dCTP. ATP + dCDP <=> ADP + dCTP (R02326, EC 2.7.4.6). Catalysed by nucleoside-diphosphate kinase: ndk.
7. New starting compound: UDP => dUDP. Reaction R02018 (PY247_09650), as in step 1 of module M00938.
8. dUDP <=> dUTP. Reaction R02331 (ndk), as in step 2 of module M00938.

[Pyrimidine ribonucleotide biosynthesis, UMP => UDP/UTP,CDP/CTP (module M00052, partly present)]
1. UMP <=> UDP. ATP + UMP <=> ADP + UDP (R00158, EC 2.7.4.22). Catalysed by uridylate kinase: pyrH (PY247_17460).
2. UDP <=> UTP. ATP + UDP <=> ADP + UTP (R00156, EC 2.7.4.6). Catalysed by nucleoside-diphosphate kinase: ndk.
3. UTP => CTP. Reaction R00571 or R00573.
4. CTP <=> CDP. ATP + CDP <=> ADP + CTP (R00570, EC 2.7.4.6). Catalysed by nucleoside-diphosphate kinase: ndk.

[Further reactions]
Uracil => UMP. UMP + Diphosphate <=> Uracil + 5-Phospho-alpha-D-ribose 1-diphosphate (R00966, EC 2.4.2.9). Catalysed by uracil phosphoribosyltransferase: upp (PY247_09755).
UMP => Uridine. UMP + H2O <=> Uridine + Orthophosphate (R00963, EC 3.1.3.5). Catalysed by 5'/3'-nucleotidase: surE (PY247_20345).
Uridine <=> Uracil. Uridine + Orthophosphate <=> Uracil + alpha-D-Ribose 1-phosphate (R01876, EC 2.4.2.2). Catalysed by purine/pyrimidine-nucleoside phosphorylase: PY247_03445.
dUMP => dUDP. ATP + dUMP <=> ADP + dUDP (R02098, EC 2.7.4.9). Catalysed by dTMP kinase: tmk.
dUMP => Deoxyuridine. dUMP + H2O <=> Deoxyuridine + Orthophosphate (R02102, EC 3.1.3.5). Catalysed by 5'/3'-nucleotidase: surE.
dTMP => Thymidine. dTMP + H2O <=> Thymidine + Orthophosphate (R01569, EC 3.1.3.5). Catalysed by 5'/3'-nucleotidase: surE.
Thymidine <=> Thymine + 2-Deoxy-D-ribose 1-phosphate. Thymidine + Orthophosphate <=> Thymine + 2-Deoxy-D-ribose 1-phosphate (R01570, EC 2.4.2.2). Catalysed by purine/pyrimidine-nucleoside phosphorylase: PY247_03445.
dTTP => dTMP. dTTP + H2O <=> dTMP + Diphosphate (R11323, EC 3.6.1.9). Catalysed by nucleoside triphosphate diphosphatase: mazG (PY247_09050).
UTP => UMP. UTP + H2O <=> UMP + Diphosphate (R00662, EC 3.6.1.9). Catalysed by nucleoside triphosphate diphosphatase: mazG.
CTP => CMP. CTP + H2O <=> CMP + Diphosphate (R00515, EC 3.6.1.9). Catalysed by nucleoside triphosphate diphosphatase: mazG.
Cytosine <=> Cytidine. Cytidine + Orthophosphate <=> Cytosine + alpha-D-Ribose 1-phosphate (R02296, EC 2.4.2.2). Catalysed by purine/pyrimidine-nucleoside phosphorylase: PY247_03445.
CMP => Cytidine. CMP + H2O <=> Cytidine + Orthophosphate (R00511, EC 3.1.3.5). Catalysed by 5'/3'-nucleotidase: surE.
CMP <=> CDP. ATP + CMP <=> ADP + CDP (R00512, EC 2.7.4.25). Catalysed by CMP/dCMP kinase: cmk (PY247_15485).
dCMP => Deoxycytidine. dCMP + H2O <=> Deoxycytidine + Orthophosphate (R01664, EC 3.1.3.5). Catalysed by 5'/3'-nucleotidase: surE.
dCMP <=> dCDP. ATP + dCMP <=> ADP + dCDP (R01665, EC 2.7.4.25). Catalysed by CMP/dCMP kinase: cmk.
2'-Deoxy-5-hydroxymethylcytidine-5'-diphosphate => 2'-Deoxy-5-hydroxymethylcytidine-5'-triphosphate. 2'-Deoxy-5-hydroxymethylcytidine-5'-diphosphate + ATP <=> 2'-Deoxy-5-hydroxymethylcytidine-5'-triphosphate + ADP (R00139, EC 2.7.4.6). Catalysed by nucleoside-diphosphate kinase: ndk.
Deoxycytidine => Deoxyuridine. Deoxycytidine + H2O <=> Deoxyuridine + Ammonia (R02485, EC 3.5.4.5). Catalysed by cytidine deaminase: PY247_05740.
dCTP => dUTP. dCTP + H2O <=> dUTP + Ammonia (R02325, EC 3.5.4.13). Catalysed by dCTP deaminase: dcd (PY247_09935).
Cytidine => Uridine. Cytidine + H2O <=> Uridine + Ammonia (R01878, EC 3.5.4.5). Catalysed by cytidine deaminase: PY247_05740.
3'-UMP => Uridine. 3'-UMP + H2O <=> Uridine + Orthophosphate (R01877, EC 3.1.3.6). Catalysed by 5'/3'-nucleotidase: surE.
3'-CMP => Cytidine. 3'-CMP + H2O <=> Cytidine + Orthophosphate (R02370, EC 3.1.3.6). Catalysed by 5'/3'-nucleotidase: surE.
